Reactions with no subsystem in Cyanothece sp. PCC 7425 (part 2 of 2)
Subsystem of KBase model GCF_000022045.1, a genome-scale metabolic model of Cyanothece sp. PCC 7425. It holds 211 reactions and 208 genes.

102. 12-methyl-3-oxo-tetra-decanoyl-ACP:NADP+ oxidoreductase, EC 1.1.1.0
   NADPH + H+ + 12-methyl-3-oxo-tetra-decanoyl-ACP <=> NADP + 12-methyl-3-hydroxy-tetra-decanoyl-ACP  (cytosol)
   Genes: CYAN7425_RS15195 and CYAN7425_RS07825 and CYAN7425_RS26095 and CYAN7425_RS20800 and CYAN7425_RS00745 and CYAN7425_RS25655 and CYAN7425_RS08360 and CYAN7425_RS18895

103. 12-methyl-3-hydroxy-tetra-decanoyl-ACP hydro-lyase, EC 4.2.1.0
   12-methyl-3-hydroxy-tetra-decanoyl-ACP => H2O + 12-methyl-trans-tetra-dec-2-enoyl-ACP  (cytosol)

104. 12-methyl-trans-tetra-dec-2-enoyl-ACP:NAD+ oxidoreductase (A-specific), EC 1.3.1.0
   NADH + H+ + 12-methyl-trans-tetra-dec-2-enoyl-ACP => NAD + 12-methyl-tetra-decanoyl-ACP  (cytosol)
   Genes: CYAN7425_RS20015

105. 12-methyl-tetra-decanoyl-ACP:malonyl-[acyl-carrier-protein] C-acyltransferase (decarboxylating), EC 2.3.1.0
   Malonyl-acyl-carrierprotein- + 12-methyl-tetra-decanoyl-ACP => CO2 + ACP + 14-methyl-3-oxo-hexa-decanoyl-ACP  (cytosol)
   Genes: CYAN7425_RS11330 and CYAN7425_RS13210 and CYAN7425_RS05145 and CYAN7425_RS21140

106. 14-methyl-3-oxo-hexa-decanoyl-ACP:NADP+ oxidoreductase, EC 1.1.1.0
   NADPH + H+ + 14-methyl-3-oxo-hexa-decanoyl-ACP <=> NADP + 14-methyl-3-hydroxy-hexa-decanoyl-ACP  (cytosol)
   Genes: CYAN7425_RS15195 and CYAN7425_RS07825 and CYAN7425_RS26095 and CYAN7425_RS20800 and CYAN7425_RS00745 and CYAN7425_RS25655 and CYAN7425_RS08360 and CYAN7425_RS18895

107. 14-methyl-3-hydroxy-hexa-decanoyl-ACP hydro-lyase, EC 4.2.1.0
   14-methyl-3-hydroxy-hexa-decanoyl-ACP => H2O + 14-methyl-trans-hexa-dec-2-enoyl-ACP  (cytosol)

108. 14-methyl-trans-hexa-dec-2-enoyl-ACP:NAD+ oxidoreductase (A-specific), EC 1.3.1.0
   NADH + H+ + 14-methyl-trans-hexa-dec-2-enoyl-ACP => NAD + 14-methyl-hexa-decanoyl-ACP  (cytosol)
   Genes: CYAN7425_RS20015

109. anteisoheptadecanoyl-lipoteichoic acid synthesis (n=24), linked, N-acetylglucosamine substituted, EC 2.7.8.-
   24 UDP-N-acetylglucosamine + Anteisoheptadecanoyllipoteichoic acid (n=24), linked, unsubstituted <=> 24 UDP + Anteisoheptadecanoyllipoteichoic acid (n=24), linked, N-acetyl-D-glucosamine  (cytosol)
   Genes: CYAN7425_RS07290

110. citrate hydroxymutase, EC 4.2.1.3
   Citrate <=> Isocitrate  (cytosol)
   Genes: CYAN7425_RS14735

111. carbamate hydro-lyase, EC 4.2.1.104
   H2O + Cyanate => Carbamate  (cytosol)
   Genes: CYAN7425_RS00495

112. DNA replication
   => DNA replication  (cytosol)
   Genes: CYAN7425_RS00005 and CYAN7425_RS27565 and CYAN7425_RS26555 and CYAN7425_RS25450 and CYAN7425_RS10380 and CYAN7425_RS14495 and CYAN7425_RS03895 and CYAN7425_RS12740 and CYAN7425_RS07515 and CYAN7425_RS04175 and CYAN7425_RS25825 and CYAN7425_RS06485 and CYAN7425_RS28080 and CYAN7425_RS01795 and CYAN7425_RS00015 and CYAN7425_RS08040 and CYAN7425_RS20295 and CYAN7425_RS06430 and CYAN7425_RS15045 and CYAN7425_RS02330 and CYAN7425_RS13725 and CYAN7425_RS25110 and CYAN7425_RS05735 and CYAN7425_RS00665 and CYAN7425_RS06265 and CYAN7425_RS22020 and CYAN7425_RS19175 and CYAN7425_RS25955

113. rxn12008, EC 2.5.1.-
   Isopentenyldiphosphate + all-trans-Heptaprenyl diphosphate => PPi + H+ + Farnesylfarnesylgeraniol  (cytosol)
   Genes: CYAN7425_RS22770

114. (E)-octaprenyl-diphosphate:isopentenyl-diphosphate octaprenyltranstransferase, EC 2.5.1.-, 2.5.1.84, 2.5.1.85
   Isopentenyldiphosphate + Farnesylfarnesylgeraniol => PPi + H+ + Solanesyl diphosphate  (cytosol)
   Genes: CYAN7425_RS22770

115. aminopeptidase, EC 3.4.13.18
   H2O + gly-asp-L <=> Glycine + L-Aspartate  (cytosol)
   Genes: CYAN7425_RS06590 or CYAN7425_RS17440 or (CYAN7425_RS03430 and CYAN7425_RS20860) or (CYAN7425_RS03430 and CYAN7425_RS20860)

116. Gly-Phe aminopeptidase, EC 3.4.11.2
   H2O + Gly-Phe <=> Glycine + L-Phenylalanine  (cytosol)
   Genes: CYAN7425_RS06590 or CYAN7425_RS17440 or (CYAN7425_RS03430 and CYAN7425_RS20860) or (CYAN7425_RS03430 and CYAN7425_RS20860)

117. aminopeptidase, EC 3.4.13.18
   H2O + L-alanylglycine <=> Glycine + L-Alanine  (cytosol)
   Genes: CYAN7425_RS06590 or CYAN7425_RS17440 or (CYAN7425_RS03430 and CYAN7425_RS20860) or (CYAN7425_RS03430 and CYAN7425_RS20860)

118. Gly-Try aminopeptidase, EC 3.4.11.2
   H2O + Gly-Tyr <=> Glycine + L-Tyrosine  (cytosol)
   Genes: CYAN7425_RS06590 or CYAN7425_RS17440 or (CYAN7425_RS03430 and CYAN7425_RS20860) or (CYAN7425_RS03430 and CYAN7425_RS20860)

119. aminopeptidase, EC 3.4.13.18
   H2O + Gly-Gln <=> Glycine + L-Glutamine  (cytosol)
   Genes: CYAN7425_RS06590 or CYAN7425_RS17440 or (CYAN7425_RS03430 and CYAN7425_RS20860) or (CYAN7425_RS03430 and CYAN7425_RS20860)

120. Gly-Cys aminopeptidase, EC 3.4.11.2
   H2O + Gly-Cys <=> Glycine + L-Cysteine  (cytosol)
   Genes: CYAN7425_RS06590 or CYAN7425_RS17440 or (CYAN7425_RS03430 and CYAN7425_RS20860) or (CYAN7425_RS03430 and CYAN7425_RS20860)

121. methionyl aminopeptidase
   H2O + gly-glu-L <=> L-Glutamate + Glycine  (cytosol)
   Genes: CYAN7425_RS06590 or CYAN7425_RS17440 or (CYAN7425_RS03430 and CYAN7425_RS20860) or (CYAN7425_RS03430 and CYAN7425_RS20860)

122. 10-Formyltetrahydrofolate:L-glutamate ligase (ADP-forming), EC 6.3.2.12, 6.3.2.17
   ATP + L-Glutamate + 10-Formyltetrahydrofolate => ADP + Phosphate + H+ + 10-Formyl-THF-L-glutamate  (cytosol)
   Genes: CYAN7425_RS20415

123. methionyl aminopeptidase
   H2O + ala-L-glu-L <=> L-Glutamate + L-Alanine  (cytosol)
   Genes: CYAN7425_RS06590 or CYAN7425_RS17440 or (CYAN7425_RS03430 and CYAN7425_RS20860) or (CYAN7425_RS03430 and CYAN7425_RS20860)

124. 4-Hydroxy-L-glutamate:2-oxoglutarate aminotransferase, EC 2.6.1.23
   2-Oxoglutarate + 4-Hydroxy-L-glutamate <=> L-Glutamate + 4-Hydroxy-2-oxoglutarate  (cytosol)
   Genes: CYAN7425_RS24035 and CYAN7425_RS18925 and CYAN7425_RS06800 and CYAN7425_RS16640

125. gamma-glutamyltranspeptidase family protein, EC 2.3.2.2
   L-Glutamate + H+ + L-3-Cyanoalanine => H2O + CO2 + gamma-Glutamyl-3-aminopropiononitrile  (cytosol)
   Genes: CYAN7425_RS22505

126. Hydrogenobyrinate  <=> Hydrogenobyrinate a,c diamide
   H2O + 2 ATP + 2 L-Glutamine + Hydrogenobyrinate <=> 2 ADP + PPi + 2 L-Glutamate + H+ + Hydrogenobyrinate diamide  (cytosol)
   Genes: CYAN7425_RS26140

127. methionyl aminopeptidase
   H2O + ala-L-Thr-L <=> L-Alanine + L-Threonine  (cytosol)
   Genes: CYAN7425_RS06590 or CYAN7425_RS17440 or (CYAN7425_RS03430 and CYAN7425_RS20860) or (CYAN7425_RS03430 and CYAN7425_RS20860)

128. aminopeptidase, EC 3.4.13.18
   H2O + Ala-Gln <=> L-Alanine + L-Glutamine  (cytosol)
   Genes: CYAN7425_RS06590 or CYAN7425_RS17440 or (CYAN7425_RS03430 and CYAN7425_RS20860) or (CYAN7425_RS03430 and CYAN7425_RS20860)

129. aminopeptidase, EC 3.4.13.18
   H2O + ala-L-asp-L <=> L-Alanine + L-Aspartate  (cytosol)
   Genes: CYAN7425_RS06590 or CYAN7425_RS17440 or (CYAN7425_RS03430 and CYAN7425_RS20860) or (CYAN7425_RS03430 and CYAN7425_RS20860)

130. aminopeptidase, EC 3.4.13.18
   H2O + Ala-His <=> L-Alanine + L-Histidine  (cytosol)
   Genes: CYAN7425_RS06590 or CYAN7425_RS17440 or (CYAN7425_RS03430 and CYAN7425_RS20860) or (CYAN7425_RS03430 and CYAN7425_RS20860)

131. methionyl aminopeptidase
   H2O + H+ + met-L-ala-L <=> L-Alanine + L-Methionine  (cytosol)
   Genes: CYAN7425_RS06590 or CYAN7425_RS17440 or (CYAN7425_RS03430 and CYAN7425_RS20860) or (CYAN7425_RS03430 and CYAN7425_RS20860)

132. aminopeptidase, EC 3.4.13.18
   H2O + Gly-Met <=> Glycine + L-Methionine  (cytosol)
   Genes: CYAN7425_RS06590 or CYAN7425_RS17440 or (CYAN7425_RS03430 and CYAN7425_RS20860) or (CYAN7425_RS03430 and CYAN7425_RS20860)

133. Gly-Leu aminopeptidase, EC 3.4.11.2
   H2O + Gly-Leu <=> Glycine + L-Leucine  (cytosol)
   Genes: CYAN7425_RS06590 or CYAN7425_RS17440 or (CYAN7425_RS03430 and CYAN7425_RS20860) or (CYAN7425_RS03430 and CYAN7425_RS20860)

134. methionyl aminopeptidase
   H2O + gly-asn-L <=> Glycine + L-Asparagine  (cytosol)
   Genes: CYAN7425_RS06590 or CYAN7425_RS17440 or (CYAN7425_RS03430 and CYAN7425_RS20860) or (CYAN7425_RS03430 and CYAN7425_RS20860)

135. rxn11940
   H2O + NAD + Mg-Protoporphyrin IX 13-monomethyl ester <=> NADH + H+ + 13(1)-Hydroxy-Mg-protoporphyrin IX 13-monomethyl ester  (cytosol)
   Genes: CYAN7425_RS22480

136. rxn11941
   NAD + 13(1)-Hydroxy-Mg-protoporphyrin IX 13-monomethyl ester <=> NADH + H+ + 13(1)-Oxo-Mg-protoporphyrin IX 13-monomethyl ester  (cytosol)
   Genes: CYAN7425_RS22480

137. rxn11942
   NAD + 13(1)-Oxo-Mg-protoporphyrin IX 13-monomethyl ester <=> NADH + 2 H+ + Divinylprotochlorophyllide  (cytosol)
   Genes: CYAN7425_RS22480

138. 2-Acetolactate carboxy-lyase, EC 4.1.1.5
   H+ + ALCTT => CO2 + ACTN  (cytosol)
   Genes: CYAN7425_RS19405

139. NAD kinase (dTTP), EC 2.7.1.23
   NAD + TTP <=> NADP + H+ + dTDP  (cytosol)
   Genes: CYAN7425_RS23070 and CYAN7425_RS06505

140. palmitoyl-lipoteichoic acid synthesis (n=24), linked, N-acetylglucosamine substituted, EC 2.7.8.-
   24 UDP-N-acetylglucosamine + Palmitoyllipoteichoic acid (n=24), linked, unsubstituted <=> 24 UDP + Palmitoyllipoteichoic acid (n=24), linked, N-acetyl-D-glucosamine  (cytosol)
   Genes: CYAN7425_RS07290

141. methionyl aminopeptidase
   H2O + gly-pro-L => Glycine + L-Proline  (cytosol)
   Genes: CYAN7425_RS06590 or CYAN7425_RS17440 or (CYAN7425_RS03430 and CYAN7425_RS20860) or (CYAN7425_RS03430 and CYAN7425_RS20860)

142. (S)-2-methylbutanoyl-CoA:oxygen 2,3-oxidoreductase, EC 1.3.99.2
   O2 + 2 2-Methylbutyryl-CoA <=> 2 H2O + 2 Tiglyl-CoA  (cytosol)
   Genes: CYAN7425_RS14040

143. FACOAL150(anteiso), EC 6.2.1.3
   ATP + CoA + fa4 => PPi + AMP + fa4coa  (cytosol)
   Genes: CYAN7425_RS14055 and CYAN7425_RS13165 and CYAN7425_RS25625 and CYAN7425_RS23435 and CYAN7425_RS05555

144. anteisopentadecanoyl-lipoteichoic acid synthesis (n=24), linked, N-acetylglucosamine substituted, EC 2.7.8.-
   24 UDP-N-acetylglucosamine + Anteisopentadecanoyllipoteichoic acid (n=24), linked, unsubstituted <=> 24 UDP + Anteisopentadecanoyllipoteichoic acid (n=24), linked, N-acetyl-D-glucosamine  (cytosol)
   Genes: CYAN7425_RS07290

145. NCAIR synthetase and NCAIR mutase
   ATP + H2CO3 + AIR => ADP + Phosphate + H+ + 5'-Phosphoribosyl-4-carboxy-5-aminoimidazole  (cytosol)
   Genes: CYAN7425_RS24380 and CYAN7425_RS20065

146. 14-methyl-trans-pentadec-2-enoyl-ACP:NAD+ oxidoreductase (A-specific), EC 1.3.1.0
   NADH + H+ + 14-methyl-trans-pentadec-2-enoyl-ACP => NAD + 14-methyl-pentadecanoyl-ACP  (cytosol)
   Genes: CYAN7425_RS20015

147. 4-amino-5-hydroxymethyl-2-methylpyrimidine synthetase
   H2O + AIR <=> 0.5 O2 + Phosphate + H+ + Glycolaldehyde + Toxopyrimidine  (cytosol)
   Genes: CYAN7425_RS14800

148. Ethanolamine:oxygen oxidoreductase (deaminating), EC 1.4.3.8
   NH3 + H2O2 + Glycolaldehyde => H2O + O2 + Aminoethanol  (cytosol)

149. Acetyl-CoA:carbon-dioxide ligase (ADP-forming), EC 6.4.1.2
   Acetyl-CoA + Carboxybiotin-carboxyl-carrier protein => Malonyl-CoA + Holo-[carboxylase]  (cytosol)
   Genes: CYAN7425_RS00975 and CYAN7425_RS17945

150. 10-methyl-trans-undec-2-enoyl-ACP:NAD+ oxidoreductase (A-specific), EC 1.3.1.0
   NADH + H+ + 10-methyl-trans-undec-2-enoyl-ACP => NAD + 10-methyl-undecanoyl-ACP  (cytosol)
   Genes: CYAN7425_RS20015

151. 10-methyl-undecanoyl-ACP:malonyl-[acyl-carrier-protein] C-acyltransferase (decarboxylating), EC 2.3.1.0
   Malonyl-acyl-carrierprotein- + 10-methyl-undecanoyl-ACP => CO2 + ACP + 12-methyl-3-oxo-tridecanoyl-ACP  (cytosol)
   Genes: CYAN7425_RS11330 and CYAN7425_RS13210 and CYAN7425_RS05145 and CYAN7425_RS21140

152. 12-methyl-3-oxo-tridecanoyl-ACP:NADP+ oxidoreductase, EC 1.1.1.0
   NADPH + H+ + 12-methyl-3-oxo-tridecanoyl-ACP <=> NADP + 12-methyl-3-hydroxy-tridecanoyl-ACP  (cytosol)
   Genes: CYAN7425_RS15195 and CYAN7425_RS07825 and CYAN7425_RS26095 and CYAN7425_RS25655 and CYAN7425_RS00745 and CYAN7425_RS20800 and CYAN7425_RS08360 and CYAN7425_RS18895

153. 6-methyl-trans-hept-2-enoyl-ACP:NAD+ oxidoreductase (A-specific), EC 1.3.1.0
   NADH + H+ + 6-methyl-trans-hept-2-enoyl-ACP => NAD + 6-methyl-heptanoyl-ACP  (cytosol)
   Genes: CYAN7425_RS20015

154. 6-methyl-heptanoyl-ACP:malonyl-[acyl-carrier-protein] C-acyltransferase (decarboxylating), EC 2.3.1.0
   Malonyl-acyl-carrierprotein- + 6-methyl-heptanoyl-ACP => CO2 + ACP + 8-methyl-3-oxo-nonanoyl-ACP  (cytosol)
   Genes: CYAN7425_RS11330 and CYAN7425_RS13210 and CYAN7425_RS05145 and CYAN7425_RS21140

155. 8-methyl-3-oxo-nonanoyl-ACP:NADP+ oxidoreductase, EC 1.1.1.0
   NADPH + H+ + 8-methyl-3-oxo-nonanoyl-ACP <=> NADP + 8-methyl-3-hydroxy-nonanoyl-ACP  (cytosol)
   Genes: CYAN7425_RS15195 and CYAN7425_RS07825 and CYAN7425_RS26095 and CYAN7425_RS25655 and CYAN7425_RS00745 and CYAN7425_RS20800 and CYAN7425_RS08360 and CYAN7425_RS18895

156. RNA transcription
   => RNA transcription  (cytosol)
   Genes: CYAN7425_RS01415 and CYAN7425_RS24870 and CYAN7425_RS22840 and CYAN7425_RS05485 and CYAN7425_RS09340 and CYAN7425_RS06490 and CYAN7425_RS00915

157. Ferrocytochrome-c:oxygen oxidoreductase, EC 1.7.2.1, 1.9.3.1
   O2 + 4 H+ + 4 Cytochrome c2+ <=> 2 H2O + 4 Cytochrome c3+  (cytosol)
   Genes: (CYAN7425_RS04965 and CYAN7425_RS18405) or (CYAN7425_RS18400 and CYAN7425_RS04970) or (CYAN7425_RS18395 and CYAN7425_RS04975)

158. aldehyde dehydrogenase (aminoacetaldehyde, NAD)
   H2O + NAD + Aminoacetaldehyde => NADH + Glycine + 2 H+  (cytosol)
   Genes: CYAN7425_RS04990 and CYAN7425_RS21160

159. aminopeptidase, EC 3.4.13.18
   H2O + Ala-Leu => L-Alanine + L-Leucine  (cytosol)
   Genes: CYAN7425_RS06590 or CYAN7425_RS17440 or (CYAN7425_RS03430 and CYAN7425_RS20860) or (CYAN7425_RS03430 and CYAN7425_RS20860)

160. FACOAL170(anteiso), EC 6.2.1.3
   ATP + CoA + fa12 => PPi + AMP + fa12coa  (cytosol)
   Genes: CYAN7425_RS14055 and CYAN7425_RS13165 and CYAN7425_RS25625 and CYAN7425_RS23435 and CYAN7425_RS05555

161. 2-octaprenyl-6-methoxyphenol hydroxylase
   O2 + 2-Octaprenyl-6-methoxyphenol => H2O + 2-Octaprenyl-6-methoxy-1,4-benzoquinone  (cytosol)
   Genes: CYAN7425_RS09475

162. Protein biosynthesis
   => Protein biosynthesis  (cytosol)
   Genes: CYAN7425_RS05510 and CYAN7425_RS06935 and CYAN7425_RS14685 and CYAN7425_RS05500 and CYAN7425_RS05420 and CYAN7425_RS03245 and CYAN7425_RS05405 and CYAN7425_RS03465 and CYAN7425_RS11505 and CYAN7425_RS05190 and CYAN7425_RS05475 and CYAN7425_RS15330 and CYAN7425_RS27690 and CYAN7425_RS01425 and CYAN7425_RS24875 and CYAN7425_RS05505 and CYAN7425_RS05445 and CYAN7425_RS02190 and CYAN7425_RS21825 and CYAN7425_RS05450 and CYAN7425_RS07315 and CYAN7425_RS05455 and CYAN7425_RS05380 and CYAN7425_RS02500 and CYAN7425_RS05375 and CYAN7425_RS12660 and CYAN7425_RS05620 and CYAN7425_RS18680 and CYAN7425_RS00895 and CYAN7425_RS05410 and CYAN7425_RS01175 and CYAN7425_RS05395 and CYAN7425_RS03955 and CYAN7425_RS21540 and CYAN7425_RS00905 and CYAN7425_RS19790 and CYAN7425_RS05415 and CYAN7425_RS06105 and CYAN7425_RS03460 and CYAN7425_RS18685 and CYAN7425_RS05430 and CYAN7425_RS02240 and CYAN7425_RS03740 and CYAN7425_RS05480 and CYAN7425_RS05385 and CYAN7425_RS09180 and CYAN7425_RS14295 and CYAN7425_RS15180 and CYAN7425_RS05435 and CYAN7425_RS18220 and CYAN7425_RS06300 and CYAN7425_RS00950 and CYAN7425_RS05370 and CYAN7425_RS24575 and CYAN7425_RS02485 and CYAN7425_RS05425 and CYAN7425_RS01720 and CYAN7425_RS05390 and CYAN7425_RS16995 and CYAN7425_RS18675 and CYAN7425_RS02185 and CYAN7425_RS00450 and CYAN7425_RS12670 and CYAN7425_RS17515 and CYAN7425_RS05440 and CYAN7425_RS15215 and CYAN7425_RS21275 and CYAN7425_RS02035 and CYAN7425_RS02505 and CYAN7425_RS04275 and CYAN7425_RS18360 and CYAN7425_RS05490 and CYAN7425_RS13910 and CYAN7425_RS06305 and CYAN7425_RS04520 and CYAN7425_RS05400 and CYAN7425_RS19800

163. Adenosine 3',5'-bisphosphate 3'-phosphohydrolase, EC 3.1.3.7
   H2O + Adenosine 3-5-bisphosphate => Phosphate + AMP  (cytosol)
   Genes: CYAN7425_RS04215

164. ATP:D-fructose 6-phosphotransferase, EC 2.7.1.1, 2.7.1.4
   ATP + D-Fructose <=> ADP + H+ + D-fructose-6-phosphate  (cytosol)
   Genes: CYAN7425_RS04080

165. D-mannose-6-phosphate aldose-ketose-isomerase, EC 5.3.1.8
   D-mannose-6-phosphate <=> D-fructose-6-phosphate  (cytosol)
   Genes: CYAN7425_RS17755

166. D-glucose-6-phosphate aldose-ketose-isomerase, EC 5.3.1.9
   D-glucose-6-phosphate <=> D-fructose-6-phosphate  (cytosol)
   Genes: CYAN7425_RS02700

167. teichuronic acid (n=45), unlinked, GalNAc-GlcA repeated
   45 UDPglucuronate + 45 UDP-N-acetyl-D-galactosamine <=> 45 UDP + 45 UMP + teichuronic acid (GlcA + GalNac, 45 repeating unit)  (cytosol)
   Genes: CYAN7425_RS15470

168. 2-Acetolactate methylmutase, EC 5.4.99.3
   ALCTT <=> 2-Oxo-3-hydroxyisovalerate  (cytosol)
   Genes: CYAN7425_RS05615

169. 3-Oxooctodecanoyl-ACP:malonyl-[acyl-carrier-protein] C-acyltransferase (decarboxylating), EC 2.3.1.0
   hexadecanoyl-acp + Malonyl-acyl-carrierprotein- => CO2 + ACP + 3-Oxooctodecanoyl-ACP  (cytosol)
   Genes: CYAN7425_RS11330 and CYAN7425_RS13210 and CYAN7425_RS05145 and CYAN7425_RS21140

170. 3-Hydroxyoctodecanoyl-ACP:NADP+ oxidoreductase, EC 1.1.1.0
   NADPH + H+ + 3-Oxooctodecanoyl-ACP <=> NADP + 3-Hydroxyoctodecanoyl-ACP  (cytosol)
   Genes: CYAN7425_RS15195 and CYAN7425_RS07825 and CYAN7425_RS26095 and CYAN7425_RS20800 and CYAN7425_RS00745 and CYAN7425_RS25655 and CYAN7425_RS08360 and CYAN7425_RS18895

171. isopentadecanoyl-lipoteichoic acid synthesis (n=24), linked, N-acetylglucosamine substituted, EC 2.7.8.-
   24 UDP-N-acetylglucosamine + Isopentadecanoyllipoteichoic acid (n=24), linked, unsubstituted <=> 24 UDP + Isopentadecanoyllipoteichoic acid (n=24), linked, N-acetyl-D-glucosamine  (cytosol)
   Genes: CYAN7425_RS07290

172. rxn04132
   H2O + 5-Hydroxyisourate => CO2 + H+ + (R)-Allantoin  (cytosol)

173. isoheptadecanoyl-lipoteichoic acid synthesis (n=24), linked, N-acetylglucosamine substituted, EC 2.7.8.-
   24 UDP-N-acetylglucosamine + Isoheptadecanoyllipoteichoic acid (n=24), linked, unsubstituted <=> 24 UDP + Isoheptadecanoyllipoteichoic acid (n=24), linked, N-acetyl-D-glucosamine  (cytosol)
   Genes: CYAN7425_RS07290

174. FACOAL140(ISO), EC 6.2.1.3
   ATP + CoA + fa1 => PPi + AMP + fa1coa  (cytosol)
   Genes: CYAN7425_RS14055 and CYAN7425_RS13165 and CYAN7425_RS25625 and CYAN7425_RS23435 and CYAN7425_RS05555

175. beta-glucosidase (methyl-alpha-D-glucoside), EC 3.2.1.21
   H2O + alpha-Methyl-D-glucoside <=> D-Glucose + Methanol  (cytosol)
   Genes: CYAN7425_RS14030

176. beta-glucosidase, EC 3.2.1.21
   H2O + beta-Methylglucoside <=> D-Glucose + Methanol  (cytosol)
   Genes: CYAN7425_RS14030

177. 4-methyl-trans-pent-2-enoyl-ACP:NAD+ oxidoreductase (A-specific), EC 1.3.1.0
   NADH + H+ + 4-methyl-trans-pent-2-enoyl-ACP => NAD + 4-methyl-pentanoyl-ACP  (cytosol)
   Genes: CYAN7425_RS20015

178. 4-methyl-pentanoyl-ACP:malonyl-[acyl-carrier-protein] C-acyltransferase (decarboxylating), EC 2.3.1.0
   Malonyl-acyl-carrierprotein- + 4-methyl-pentanoyl-ACP => CO2 + ACP + 6-methyl-3-oxo-heptanoyl-ACP  (cytosol)
   Genes: CYAN7425_RS11330 and CYAN7425_RS13210 and CYAN7425_RS05145 and CYAN7425_RS21140

179. 6-methyl-3-oxo-heptanoyl-ACP:NADP+ oxidoreductase, EC 1.1.1.0
   NADPH + H+ + 6-methyl-3-oxo-heptanoyl-ACP <=> NADP + 6-methyl-3-hydroxy-heptanoyl-ACP  (cytosol)
   Genes: CYAN7425_RS15195 and CYAN7425_RS07825 and CYAN7425_RS26095 and CYAN7425_RS25655 and CYAN7425_RS00745 and CYAN7425_RS20800 and CYAN7425_RS08360 and CYAN7425_RS18895

180. 12-methyl-trans-tridec-2-enoyl-ACP:NAD+ oxidoreductase (A-specific), EC 1.3.1.0
   NADH + H+ + 12-methyl-trans-tridec-2-enoyl-ACP => NAD + 12-methyl-tridecanoyl-ACP  (cytosol)
   Genes: CYAN7425_RS20015

181. 12-methyl-tridecanoyl-ACP:malonyl-[acyl-carrier-protein] C-acyltransferase (decarboxylating), EC 2.3.1.0
   Malonyl-acyl-carrierprotein- + 12-methyl-tridecanoyl-ACP => CO2 + ACP + 14-methyl-3-oxo-pentadecanoyl-ACP  (cytosol)
   Genes: CYAN7425_RS11330 and CYAN7425_RS13210 and CYAN7425_RS05145 and CYAN7425_RS21140

182. 14-methyl-3-oxo-pentadecanoyl-ACP:NADP+ oxidoreductase, EC 1.1.1.0
   NADPH + H+ + 14-methyl-3-oxo-pentadecanoyl-ACP <=> NADP + 14-methyl-3-hydroxy-pentadecanoyl-ACP  (cytosol)
   Genes: CYAN7425_RS15195 and CYAN7425_RS07825 and CYAN7425_RS26095 and CYAN7425_RS25655 and CYAN7425_RS00745 and CYAN7425_RS20800 and CYAN7425_RS08360 and CYAN7425_RS18895

183. Glycerone phosphate phosphohydrolase (alkaline optimum), EC 3.1.3.1, 3.1.3.2
   H2O + Glycerone-phosphate => Phosphate + Glycerone  (cytosol)
   Genes: CYAN7425_RS06240 and CYAN7425_RS19915

184. glycerol-3-phosphate: acyl-coa acyltransferase (16:0), EC 2.3.1.15
   H+ + Glycerol-3-phosphate + Palmitoyl-CoA => CoA + 1-hexadecanoyl-sn-glycerol 3-phosphate  (cytosol)
   Genes: CYAN7425_RS00250 and CYAN7425_RS11335

185. palmitoyl-1-acylglycerol-3-phosphate O-acyltransferase, EC 2.3.1.51
   Palmitoyl-CoA + 1-hexadecanoyl-sn-glycerol 3-phosphate => CoA + 1,2-dihexadecanoyl-sn-glycerol 3-phosphate  (cytosol)
   Genes: CYAN7425_RS01740 and CYAN7425_RS17810 and CYAN7425_RS20575

186. 4a-hydroxytetrahydrobiopterin hydro-lyase, EC 4.2.1.96
   4a-Hydroxytetrahydrobiopterin <=> H2O + Dihydrobiopterin  (cytosol)
   Genes: CYAN7425_RS09095

187. FACOAL170(ISO), EC 6.2.1.3
   ATP + CoA + fa11 => PPi + AMP + fa11coa  (cytosol)
   Genes: CYAN7425_RS14055 and CYAN7425_RS13165 and CYAN7425_RS25625 and CYAN7425_RS23435 and CYAN7425_RS05555

188. stearoyl-lipoteichoic acid synthesis (n=24), linked, N-acetylglucosamine substituted, EC 2.7.8.-
   24 UDP-N-acetylglucosamine + Stearoyllipoteichoic acid (n=24), linked, unsubstituted <=> 24 UDP + Stearoyllipoteichoic acid (n=24), linked, N-acetyl-D-glucosamine  (cytosol)
   Genes: CYAN7425_RS07290

189. FACOAL150(ISO), EC 6.2.1.3
   ATP + CoA + fa3 => PPi + AMP + fa3coa  (cytosol)
   Genes: CYAN7425_RS14055 and CYAN7425_RS13165 and CYAN7425_RS25625 and CYAN7425_RS23435 and CYAN7425_RS05555

190. Dihydrolipoamide:NAD+ oxidoreductase, EC 1.8.1.4
   NAD + Dihydrolipoamide <=> NADH + H+ + Lipoamide  (cytosol)
   Genes: CYAN7425_RS23720 or CYAN7425_RS23720

191. isohexadecanoyl-lipoteichoic acid synthesis (n=24), linked, N-acetylglucosamine substituted, EC 2.7.8.-
   24 UDP-N-acetylglucosamine + Isohexadecanoyllipoteichoic acid (n=24), linked, unsubstituted <=> 24 UDP + Isohexadecanoyllipoteichoic acid (n=24), linked, N-acetyl-D-glucosamine  (cytosol)
   Genes: CYAN7425_RS07290

192. 8-methyl-trans-non-2-enoyl-ACP:NAD+ oxidoreductase (A-specific), EC 1.3.1.0
   NADH + H+ + 8-methyl-trans-non-2-enoyl-ACP => NAD + 8-methyl-nonanoyl-ACP  (cytosol)
   Genes: CYAN7425_RS20015

193. 8-methyl-nonanoyl-ACP:malonyl-[acyl-carrier-protein] C-acyltransferase (decarboxylating), EC 2.3.1.0
   Malonyl-acyl-carrierprotein- + 8-methyl-nonanoyl-ACP => CO2 + ACP + 10-methyl-3-oxo-undecanoyl-ACP  (cytosol)
   Genes: CYAN7425_RS11330 and CYAN7425_RS13210 and CYAN7425_RS05145 and CYAN7425_RS21140

194. 10-methyl-3-oxo-undecanoyl-ACP:NADP+ oxidoreductase, EC 1.1.1.0
   NADPH + H+ + 10-methyl-3-oxo-undecanoyl-ACP <=> NADP + 10-methyl-3-hydroxy-undecanoyl-ACP  (cytosol)
   Genes: CYAN7425_RS15195 and CYAN7425_RS07825 and CYAN7425_RS26095 and CYAN7425_RS20800 and CYAN7425_RS00745 and CYAN7425_RS25655 and CYAN7425_RS08360 and CYAN7425_RS18895

195. 1,4-alpha-glucan-branching enzyme
   Phosphate + Glycogen <=> Glucose-1-phosphate + glycogen(n-1)  (cytosol)
   Genes: CYAN7425_RS18380 and CYAN7425_RS08085 and CYAN7425_RS09155 and CYAN7425_RS05135

196. rxn04133
   H2O + 5-Hydroxyisourate => CO2 + H+ + Allantoin  (cytosol)

197. Acetamide amidohydrolase, EC 3.5.1.4
   H2O + Acetamide => NH3 + Acetate  (cytosol)
   Genes: CYAN7425_RS08805

198. myristoyl-lipoteichoic acid synthesis (n=24), linked, N-acetylglucosamine substituted, EC 2.7.8.-
   24 UDP-N-acetylglucosamine + Myristoyllipoteichoic acid (n=24), linked, unsubstituted <=> 24 UDP + Myristoyllipoteichoic acid (n=24), linked, N-acetyl-D-glucosamine  (cytosol)
   Genes: CYAN7425_RS07290

199. trans-Octodec-2-enoyl-ACP:NAD+ oxidoreductase (A-specific), EC 1.3.1.0
   NADH + H+ + trans-Octodec-2-enoyl-ACP => NAD + Octodecanoyl-ACP  (cytosol)
   Genes: CYAN7425_RS20015

200. 2-Methylpropanoyl-CoA:oxygen 2,3-oxidoreductase, EC 1.3.99.2
   O2 + 2 Isobutyryl-CoA => 2 H2O + 2 Methacrylyl-CoA  (cytosol)
   Genes: CYAN7425_RS14040

201. isotetradecanoyl-lipoteichoic acid synthesis (n=24), linked, N-acetylglucosamine substituted, EC 2.7.8.-
   24 UDP-N-acetylglucosamine + Isotetradecanoyllipoteichoic acid (n=24), linked, unsubstituted <=> 24 UDP + Isotetradecanoyllipoteichoic acid (n=24), linked, N-acetyl-D-glucosamine  (cytosol)
   Genes: CYAN7425_RS07290

202. 4-hydroxy-benzyl-alcohol dehydrogenase
   NAD + 4-Hydroxy-benzylalcohol => NADH + H+ + p-Hydroxybenzaldehyde  (cytosol)

203. Spermidine synthase
   S-Adenosyl-L-methionine + Putrescine => CO2 + 5-Methylthioadenosine + Spermidine  (cytosol)

204. guanylate kinase (GMP:dATP)
   H+ + dATP + GMP => GDP + dADP  (cytosol)

205. stearoyl-cardiolipin synthase
   2 Phosphatidylglycerol dioctadecanoyl => Glycerol + Stearoylcardiolipin (B. subtilis)  (cytosol)

206. pyruvate ferredoxin oxidoreductase, EC 1.2.7.1
   CO2 + Acetyl-CoA + H+ + Reducedferredoxin <=> CoA + Pyruvate + Oxidizedferredoxin  (cytosol)
   Genes: CYAN7425_RS20465

207. 2-Acetolactate pyruvate-lyase (carboxylating), EC 2.2.1.6
   TPP + ALCTT <=> Pyruvate + 2-Hydroxyethyl-ThPP  (cytosol)
   Genes: CYAN7425_RS02545 and CYAN7425_RS01685

208. (S)-2-Aceto-2-hydroxybutanoate pyruvate-lyase (carboxylating), EC 2.2.1.6
   2-Oxobutyrate + 2-Hydroxyethyl-ThPP <=> TPP + 2-Aceto-2-hydroxybutanoate  (cytosol)
   Genes: CYAN7425_RS02545 and CYAN7425_RS01685

209. sulphite reductase, EC 1.8.7.1
   3 H2O + H2S + 3 Oxidizedferredoxin <=> 6 H+ + Sulfite + 3 Reducedferredoxin  (cytosol)
   Genes: CYAN7425_RS17955

210. peptide-methionine:thioredoxin-disulfide S-oxidoreductase, EC 1.8.4.12
   H2O + trdox + Peptide-L-methionine <=> trdrd + Peptide-L-methionine (R)-S-oxide  (cytosol)
   Genes: CYAN7425_RS20770 and CYAN7425_RS19700

211. hydrogen peroxide reductase (thioredoxin), EC 1.11.1.-
   H2O2 + trdrd => 2 H2O + trdox  (cytosol)
   Genes: CYAN7425_RS09495 and CYAN7425_RS19765 and CYAN7425_RS04670 and CYAN7425_RS00740